FAD biosynthesis in Corynebacterium humireducens NBRC 106098 = DSM 45392

Class: Cofactor biosynthesis. Proteins placed by automatic annotation (unreviewed entries).

Sub-pathway: FAD from FMN
Step 1 of 1: FAD synthase (EC 2.7.7.2); riboflavin kinase (EC 2.7.1.26). Genes: B842_07985 (A0A0B5D3T7)
  FMN + ATP + H(+) = FAD + diphosphate [RHEA:17237]
  riboflavin + ATP = FMN + ADP + H(+) [RHEA:14357]
